# RNA processing > RNA 3'-end processing > mRNA polyadenylation > Cleavage and Polyadenylation Specificity Factor (CPSF) complex > component Symplekin/Pta1

Organism: Zostera marina
Source: MapMan bin assignment (PLAZA 5.0)

Genes assigned to this bin (2):
- Zosma02g21560
- Zosma04g00100

Identifier: 16.3.1.2.9
Parent bin: RNA processing > RNA 3'-end processing > mRNA polyadenylation > Cleavage and Polyadenylation Specificity Factor (CPSF) complex
